Transport reactions in the metabolic network seed_Seed272561_1 of Chlamydia trachomatis serovar D (strain ATCC VR-885 / DSM 19411 / UW-3/Cx)

- Galactitol transport via PEP:Pyr PTS (rxn05567): galactitol 1-phosphate [cytoplasm] + pyruvate [cytoplasm] <=> galactitol [extracellular region] + phosphoenolpyruvate [cytoplasm]. Genes: peg.341 and peg.342
- TRANS-RXNBWI-115637.ce.maizeexp.GLT_GLT (rxn05297): H(+) (translocated) [extracellular region] + L-glutamate [extracellular region] <=> H(+) (translocated) [cytoplasm] + L-glutamate [cytoplasm]. Genes: peg.233 or peg.409
- (K++H+)-ATPase (rxn10168): ATP [cytoplasm] + K(+) [extracellular region] + H2O [cytoplasm] => ADP [cytoplasm] + H(+) [cytoplasm] + K(+) [cytoplasm] + phosphate [cytoplasm]. EC 7.2.2.6
- hydrogenase (ubiquinone-8: 2 protons) (rxn10118): 2 H(+) (translocated) [cytoplasm] + H2 [cytoplasm] + ubiquinone-8 [cytoplasm] => 2 H(+) (translocated) [extracellular region] + ubiquinol-8 [cytoplasm]. Genes: peg.13. EC 1.18.99.1
- TRANS-RXNBWI-115637.ce.maizeexp.ILE_ILE (rxn05244): H(+) (translocated) [extracellular region] + L-isoleucine [extracellular region] <=> H(+) (translocated) [cytoplasm] + L-isoleucine [cytoplasm]. Genes: peg.567
- ATP phosphohydrolase (Mg2+-importing) (rxn10571): ATP [cytoplasm] + Mg(2+) [extracellular region] + H2O [cytoplasm] => ADP [cytoplasm] + H(+) [cytoplasm] + Mg(2+) [cytoplasm] + phosphate [cytoplasm]. EC 7.2.2.14
- ABC-type manganese permease complex (rxn05149): ATP [cytoplasm] + Mn(2+) [extracellular region] + H2O [cytoplasm] => ADP [cytoplasm] + H(+) [cytoplasm] + Mn(2+) [cytoplasm] + phosphate [cytoplasm]. EC 7.2.2.5
- NMN permease (rxn10181): beta-nicotinamide D-ribonucleotide [extracellular region] <=> beta-nicotinamide D-ribonucleotide [cytoplasm]
- TRANS-RXNAVI-26568.ce (rxn05468): O2 [extracellular region] <=> O2 [cytoplasm]
- ornithine transport via diffusion (extracellular to periplasm) (rxn10824): L-ornithine [extracellular region] <=> L-ornithine [cytoplasm]
- Inorganic phosphate transporter (rxn05312): H(+) (translocated) [cytoplasm] + phosphate [cytoplasm] => H(+) (translocated) [extracellular region] + phosphate [extracellular region]. Genes: peg.709
- sulfate transport in via proton symport (rxn05651): H(+) (translocated) [extracellular region] + sulfate [extracellular region] <=> H(+) (translocated) [cytoplasm] + sulfate [cytoplasm]
- spermidine transport via ABC system (rxn05175): spermidine [extracellular region] + ATP [cytoplasm] + H2O [cytoplasm] => ADP [cytoplasm] + spermidine [cytoplasm] + H(+) [cytoplasm] + phosphate [cytoplasm]. EC 7.6.2.11
- TRANS-RXNBWI-115637.ce.maizeexp.VAL_VAL (rxn05669): H(+) (translocated) [extracellular region] + L-valine [extracellular region] <=> H(+) (translocated) [cytoplasm] + L-valine [cytoplasm]. Genes: peg.567
- zinc transport via ABC system (rxn05150): ATP [cytoplasm] + Zn(2+) [extracellular region] + H2O [cytoplasm] => ADP [cytoplasm] + Zn(2+) [cytoplasm] + H(+) [cytoplasm] + phosphate [cytoplasm]. Genes: peg.423 and peg.424 and peg.425. EC 7.2.2.20
- oligopeptide-transporting ATPase (rxn05543): ATP [cytoplasm] + L-alanyl-L-histidine [extracellular region] + H2O [cytoplasm] => ADP [cytoplasm] + L-alanyl-L-histidine [cytoplasm] + H(+) [cytoplasm] + phosphate [cytoplasm]. Genes: peg.177 or peg.140 or (peg.200 and peg.201 and peg.202 and peg.203) or (peg.489 and peg.490 and peg.491) or (peg.706 and peg.707). EC 3.6.3.23
- Biotin ABC transporter (rxn05223): ATP [cytoplasm] + biotin [extracellular region] + H2O [cytoplasm] => ADP [cytoplasm] + biotin [cytoplasm] + H(+) [cytoplasm] + phosphate [cytoplasm]. Genes: peg.366
- Fructose transport via PEP:Pyr PTS (f6p generating) (rxn10175): beta-D-fructose 6-phosphate [cytoplasm] + pyruvate [cytoplasm] <=> D-fructose [extracellular region] + phosphoenolpyruvate [cytoplasm]. Genes: peg.341 and peg.342
- Gly-Cys ABC transporters (rxn12848): ATP [cytoplasm] + Gly-Cys [extracellular region] + H2O [cytoplasm] => ADP [cytoplasm] + H(+) [cytoplasm] + Gly-Cys [cytoplasm] + phosphate [cytoplasm]. Genes: peg.177 or peg.140 or (peg.200 and peg.201 and peg.202 and peg.203) or (peg.489 and peg.490 and peg.491) or (peg.706 and peg.707)
- Gly-Try ABC transporters (rxn12851): ATP [cytoplasm] + Gly-Tyr [extracellular region] + H2O [cytoplasm] => ADP [cytoplasm] + H(+) [cytoplasm] + Gly-Tyr [cytoplasm] + phosphate [cytoplasm]. Genes: peg.177 or peg.140 or (peg.200 and peg.201 and peg.202 and peg.203) or (peg.489 and peg.490 and peg.491) or (peg.706 and peg.707)
- Gly-Phe ABC transporters (rxn12850): ATP [cytoplasm] + Gly-Phe [extracellular region] + H2O [cytoplasm] => ADP [cytoplasm] + H(+) [cytoplasm] + Gly-Phe [cytoplasm] + phosphate [cytoplasm]. Genes: peg.177 or peg.140 or (peg.200 and peg.201 and peg.202 and peg.203) or (peg.489 and peg.490 and peg.491) or (peg.706 and peg.707)
- Indole transport via proton symport, reversible (rxn10176): H(+) (translocated) [extracellular region] + indole [extracellular region] <=> H(+) (translocated) [cytoplasm] + indole [cytoplasm]
- D-mannose transport via PEP:Pyr PTS (rxn05610): D-mannose [extracellular region] + phosphoenolpyruvate [cytoplasm] <=> alpha-D-mannose 6-phosphate [cytoplasm] + pyruvate [cytoplasm]. Genes: peg.341 and peg.342
- mannitol transport via PEP:Pyr PTS (rxn05617): D-mannitol 1-phosphate [cytoplasm] + pyruvate [cytoplasm] <=> D-mannitol [extracellular region] + phosphoenolpyruvate [cytoplasm]. Genes: peg.341 and peg.342
- TRANS-RXN4LZ-7041.ce (rxn05667): urea [extracellular region] <=> urea [cytoplasm]
- oligopeptide-transporting ATPase (rxn05537): ATP [cytoplasm] + glycyl-L-aspartate [extracellular region] + H2O [cytoplasm] => ADP [cytoplasm] + glycyl-L-aspartate [cytoplasm] + H(+) [cytoplasm] + phosphate [cytoplasm]. Genes: peg.177 or peg.140 or (peg.200 and peg.201 and peg.202 and peg.203) or (peg.489 and peg.490 and peg.491) or (peg.706 and peg.707). EC 3.6.3.23
- oligopeptide-transporting ATPase (rxn05544): ATP [cytoplasm] + L-alanyl-L-leucine [extracellular region] + H2O [cytoplasm] => ADP [cytoplasm] + H(+) [cytoplasm] + L-alanyl-L-leucine [cytoplasm] + phosphate [cytoplasm]. Genes: peg.177 or peg.140 or (peg.200 and peg.201 and peg.202 and peg.203) or (peg.489 and peg.490 and peg.491) or (peg.706 and peg.707). EC 3.6.3.23
- D-fructose transport via PEP:Pyr PTS (rxn05560): D-fructose [extracellular region] + phosphoenolpyruvate [cytoplasm] <=> beta-D-fructose 1-phosphate [cytoplasm] + pyruvate [cytoplasm]. Genes: peg.341 and peg.342
- D-glucosamine transport via PEP:Pyr PTS (rxn05569): alpha-D-glucosamine 6-phosphate [cytoplasm] + pyruvate [cytoplasm] <=> beta-D-glucosamine [extracellular region] + H(+) [cytoplasm] + phosphoenolpyruvate [cytoplasm]. Genes: peg.341 and peg.342
- D-glucose transport via PEP:Pyr PTS (rxn05226): D-glucose 6-phosphate [cytoplasm] + pyruvate [cytoplasm] <=> D-glucose [extracellular region] + phosphoenolpyruvate [cytoplasm]. Genes: peg.341 and peg.342
- TRANS-RXNBWI-115572.ce.maizeexp.GMP_GMP (rxn05471): H(+) (translocated) [extracellular region] + GMP [extracellular region] <=> H(+) (translocated) [cytoplasm] + GMP [cytoplasm]
- maltose transport via PEP:Pyr PTS (rxn05607): alpha-maltose 6'-phosphate [cytoplasm] + pyruvate [cytoplasm] <=> D-maltose [extracellular region] + phosphoenolpyruvate [cytoplasm]. Genes: peg.341 and peg.342
- trehalose transport via PEP:Pyr PTS (rxn02005): alpha,alpha-trehalose [extracellular region] + phosphoenolpyruvate [cytoplasm] <=> alpha,alpha-trehalose 6-phosphate [cytoplasm] + pyruvate [cytoplasm]. Genes: peg.341 and peg.342. EC 2.7.1.69
- N-Acetyl-D-glucosamine transport via PEP:Pyr PTS (rxn05485): N-acetyl-D-glucosamine [extracellular region] + phosphoenolpyruvate [cytoplasm] <=> N-acetyl-beta-D-glucosamine 6-phosphate [cytoplasm] + pyruvate [cytoplasm]. Genes: peg.341 and peg.342
- N-acetyl-D-mannosamine transport via PTS (rxn10183): N-acetyl-D-mannosamine [extracellular region] + 2 H(+) [cytoplasm] + phosphoenolpyruvate [cytoplasm] <=> N-acetyl-D-mannosamine 6-phosphate [cytoplasm] + pyruvate [cytoplasm]. Genes: peg.341 and peg.342
- TRANS-RXN-203.ce (rxn05318): H(+) (translocated) [extracellular region] + adenosine [extracellular region] <=> H(+) (translocated) [cytoplasm] + adenosine [cytoplasm]
- cytidine transport in via sodium symport (rxn10857): cytidine [extracellular region] + Na(+) [extracellular region] <=> cytidine [cytoplasm] + Na(+) [cytoplasm]
- (rxn10184): D-sorbitol 6-phosphate [cytoplasm] + pyruvate [cytoplasm] <=> D-sorbitol [extracellular region] + phosphoenolpyruvate [cytoplasm]. Genes: peg.341 and peg.342
- Na+/glutamate symport (rxn05298): Na(+) [extracellular region] + L-glutamate [extracellular region] <=> Na(+) [cytoplasm] + L-glutamate [cytoplasm]. Genes: peg.233 or peg.409
- Heme transport via ABC system (rxn05148): heme b [extracellular region] + ATP [cytoplasm] + H2O [cytoplasm] => ADP [cytoplasm] + heme b [cytoplasm] + H(+) [cytoplasm] + phosphate [cytoplasm]. EC 7.6.2.5
- Gly-Leu ABC transporters (rxn12849): glycyl-L-leucine [extracellular region] + ATP [cytoplasm] + H2O [cytoplasm] => ADP [cytoplasm] + glycyl-L-leucine [cytoplasm] + H(+) [cytoplasm] + phosphate [cytoplasm]. Genes: peg.177 or peg.140 or (peg.200 and peg.201 and peg.202 and peg.203) or (peg.489 and peg.490 and peg.491) or (peg.706 and peg.707)
- sucrose transport via PEP:Pyr PTS (rxn05655): sucrose [extracellular region] + phosphoenolpyruvate [cytoplasm] <=> sucrose 6(F)-phosphate [cytoplasm] + pyruvate [cytoplasm]. Genes: peg.341 and peg.342
- TRANS-RXNBWI-115637.ce.maizeexp.LEU_LEU (rxn05243): H(+) (translocated) [extracellular region] + L-leucine [extracellular region] <=> H(+) (translocated) [cytoplasm] + L-leucine [cytoplasm]. Genes: peg.567
- cytochrome oxidase bd (menaquinol-8: 2 protons) (rxn10806): 4 H(+) (translocated) [cytoplasm] + 2 menaquinol-8 [cytoplasm] + O2 [cytoplasm] => 4 H(+) (translocated) [extracellular region] + 2 menaquinone-8 [cytoplasm] + 2 H2O [cytoplasm]. Genes: (peg.13 and peg.14) or (peg.606 and peg.607)
- oligopeptide-transporting ATPase (rxn05533): L-alanyl-L-aspartate [extracellular region] + ATP [cytoplasm] + H2O [cytoplasm] => ADP [cytoplasm] + L-alanyl-L-aspartate [cytoplasm] + H(+) [cytoplasm] + phosphate [cytoplasm]. Genes: peg.177 or peg.140 or (peg.200 and peg.201 and peg.202 and peg.203) or (peg.489 and peg.490 and peg.491) or (peg.706 and peg.707). EC 3.6.3.23
- oligopeptide-transporting ATPase (rxn05535): ATP [cytoplasm] + glycyl-L-methionine [extracellular region] + H2O [cytoplasm] => ADP [cytoplasm] + glycyl-L-methionine [cytoplasm] + H(+) [cytoplasm] + phosphate [cytoplasm]. Genes: peg.177 or peg.140 or (peg.200 and peg.201 and peg.202 and peg.203) or (peg.489 and peg.490 and peg.491) or (peg.706 and peg.707). EC 3.6.3.23
- oligopeptide-transporting ATPase (rxn05540): ATP [cytoplasm] + L-alanyl-L-glutamine [extracellular region] + H2O [cytoplasm] => ADP [cytoplasm] + L-alanyl-L-glutamine [cytoplasm] + H(+) [cytoplasm] + phosphate [cytoplasm]. Genes: peg.177 or peg.140 or (peg.200 and peg.201 and peg.202 and peg.203) or (peg.489 and peg.490 and peg.491) or (peg.706 and peg.707). EC 3.6.3.23
- oligopeptide-transporting ATPase (rxn05542): L-alanylglycine [extracellular region] + ATP [cytoplasm] + H2O [cytoplasm] => ADP [cytoplasm] + L-alanylglycine [cytoplasm] + H(+) [cytoplasm] + phosphate [cytoplasm]. Genes: peg.177 or peg.140 or (peg.200 and peg.201 and peg.202 and peg.203) or (peg.489 and peg.490 and peg.491) or (peg.706 and peg.707). EC 3.6.3.23
- oligopeptide-transporting ATPase (rxn05547): ATP [cytoplasm] + glycyl-L-glutamine [extracellular region] + H2O [cytoplasm] => ADP [cytoplasm] + glycyl-L-glutamine [cytoplasm] + H(+) [cytoplasm] + phosphate [cytoplasm]. Genes: peg.177 or peg.140 or (peg.200 and peg.201 and peg.202 and peg.203) or (peg.489 and peg.490 and peg.491) or (peg.706 and peg.707). EC 3.6.3.23
- 6-Phospho-D-gluconate transport in/out via proton symport (rxn05482): H(+) (translocated) [extracellular region] + 6-phospho-D-gluconate [extracellular region] <=> H(+) (translocated) [cytoplasm] + 6-phospho-D-gluconate [cytoplasm]
- arginine/ornithine antiporter (rxn10131): L-arginine [extracellular region] + L-ornithine [cytoplasm] <=> L-arginine [cytoplasm] + L-ornithine [extracellular region]. Genes: peg.381
- calcium transport via ABC system (rxn10447): Ca(2+) [extracellular region] + ATP [cytoplasm] + H2O [cytoplasm] => ADP [cytoplasm] + Ca(2+) [cytoplasm] + H(+) [cytoplasm] + phosphate [cytoplasm]. EC 3.6.3.8
- oligopeptide-transporting ATPase (rxn05539): L-cysteinylglycine [extracellular region] + ATP [cytoplasm] + H2O [cytoplasm] => ADP [cytoplasm] + L-cysteinylglycine [cytoplasm] + H(+) [cytoplasm] + phosphate [cytoplasm]. Genes: peg.177 or peg.140 or (peg.200 and peg.201 and peg.202 and peg.203) or (peg.489 and peg.490 and peg.491) or (peg.706 and peg.707). EC 3.6.3.23
- TRANS-RXN-139.ce (rxn10473): chloride [extracellular region] <=> chloride [cytoplasm]
- CO2 transporter via diffusion (rxn05467): CO2 [extracellular region] <=> CO2 [cytoplasm]
- CoA transporter (rxn10832): CoA [extracellular region] <=> CoA [cytoplasm]
- RXNBWI-115367.ce (rxn05166): ATP [cytoplasm] + Co(2+) [extracellular region] + H2O [cytoplasm] => ADP [cytoplasm] + H(+) [cytoplasm] + Co(2+) [cytoplasm] + phosphate [cytoplasm]
- Copper transport via ABC system (rxn10481): ATP [cytoplasm] + Cu(2+) [extracellular region] + H2O [cytoplasm] => ADP [cytoplasm] + H(+) [cytoplasm] + Cu(2+) [cytoplasm] + phosphate [cytoplasm]. EC 3.6.3.4
- cytochrome oxidase bo3 (ubiquinol-8: 2.5 protons) (rxn10113): 5 H(+) (translocated) [cytoplasm] + 2 ubiquinol-8 [cytoplasm] + O2 [cytoplasm] => 5 H(+) (translocated) [extracellular region] + 2 ubiquinone-8 [cytoplasm] + 2 H2O [cytoplasm]. Genes: (peg.13 and peg.14) or (peg.606 and peg.607)
- M-diaminopimelic acid ABC transport (rxn10145): ATP [cytoplasm] + meso-2,6-diaminopimelate [extracellular region] + H2O [cytoplasm] => ADP [cytoplasm] + H(+) [cytoplasm] + meso-2,6-diaminopimelate [cytoplasm] + phosphate [cytoplasm]. EC 7.4.2, 7.4.2.-
- Dipeptide transport via ABC system (gly-glu) (rxn05534): ATP [cytoplasm] + Gly glu L [extracellular region] + H2O [cytoplasm] => ADP [cytoplasm] + H(+) [cytoplasm] + Gly glu L [cytoplasm] + phosphate [cytoplasm]. Genes: peg.177 or peg.140 or (peg.200 and peg.201 and peg.202 and peg.203) or (peg.489 and peg.490 and peg.491) or (peg.706 and peg.707)
- Dipeptide transport via ABC system (met-ala) (rxn05536): ATP [cytoplasm] + Met L ala L [extracellular region] + H2O [cytoplasm] => ADP [cytoplasm] + H(+) [cytoplasm] + Met L ala L [cytoplasm] + phosphate [cytoplasm]. Genes: peg.177 or peg.140 or (peg.200 and peg.201 and peg.202 and peg.203) or (peg.489 and peg.490 and peg.491) or (peg.706 and peg.707)
- Dipeptide transport via ABC system (gly-pro-L) (rxn05538): ATP [cytoplasm] + Gly pro L [extracellular region] + H2O [cytoplasm] => ADP [cytoplasm] + H(+) [cytoplasm] + Gly pro L [cytoplasm] + phosphate [cytoplasm]. Genes: peg.177 or peg.140 or (peg.200 and peg.201 and peg.202 and peg.203) or (peg.489 and peg.490 and peg.491) or (peg.706 and peg.707)
- Dipeptide transport via ABC system (ala-glu) (rxn05541): ATP [cytoplasm] + Ala L glu L [extracellular region] + H2O [cytoplasm] => ADP [cytoplasm] + H(+) [cytoplasm] + Ala L glu L [cytoplasm] + phosphate [cytoplasm]. Genes: peg.177 or peg.140 or (peg.200 and peg.201 and peg.202 and peg.203) or (peg.489 and peg.490 and peg.491) or (peg.706 and peg.707)
- Dipeptide transport via ABC system (ala-thr) (rxn05545): ATP [cytoplasm] + Ala L Thr L [extracellular region] + H2O [cytoplasm] => ADP [cytoplasm] + H(+) [cytoplasm] + Ala L Thr L [cytoplasm] + phosphate [cytoplasm]. Genes: peg.177 or peg.140 or (peg.200 and peg.201 and peg.202 and peg.203) or (peg.489 and peg.490 and peg.491) or (peg.706 and peg.707)
- Dipeptide transport via ABC system (gly-asn) (rxn05546): ATP [cytoplasm] + Gly asn L [extracellular region] + H2O [cytoplasm] => ADP [cytoplasm] + H(+) [cytoplasm] + Gly asn L [cytoplasm] + phosphate [cytoplasm]. Genes: peg.177 or peg.140 or (peg.200 and peg.201 and peg.202 and peg.203) or (peg.489 and peg.490 and peg.491) or (peg.706 and peg.707)
- TRANS-RXNBWI-115401.ce.maizeexp.OH_OH (rxn05319): H2O [cytoplasm] => H2O [extracellular region]
- iron (II) transport via ABC system (rxn05555): ATP [cytoplasm] + Fe(2+) [extracellular region] + H2O [cytoplasm] => ADP [cytoplasm] + Fe(2+) [cytoplasm] + H(+) [cytoplasm] + phosphate [cytoplasm]
- ATP phosphohydrolase (ferric-ion-transporting) (rxn05195): ATP [cytoplasm] + Fe(3+) [extracellular region] + H2O [cytoplasm] => ADP [cytoplasm] + Fe(3+) [cytoplasm] + H(+) [cytoplasm] + phosphate [cytoplasm]. EC 7.2.2.7
- folate transport via proton simport (rxn05255): H(+) (translocated) [extracellular region] + folate [extracellular region] <=> H(+) (translocated) [cytoplasm] + folate [cytoplasm]
